Organism: Chinchilla lanigera
Source: Rat Genome Database Pathway Ontology annotations
Evidence codes: ISO sequence orthology

Genes annotated directly (3):
- Hcrtr1 (hypocretin receptor 1): ISO PMID:17299454
- Hcrtr2 (hypocretin receptor 2): ISO PMID:17299454
- Hcrt (hypocretin neuropeptide precursor): ISO PMID:17299454

Further genes annotated to more specific terms (2):
Gnaq, Gnai1

Pathway: orexin/hypocretin signaling pathway
The orexin/hypocretin signaling appears to play a role in the stimulation of food intake. Alterations of the system are associated with the narcolepsy sleep disorder.
Identifier: PW:0000583
Parent terms: is a peptide and protein hormone signaling pathway
Child terms with annotated genes: orexin/hypocretin signaling pathway via orexin/hypocretin receptor 1 (3); orexin/hypocretin signaling pathway via orexin/hypocretin receptor 2 (4)
